ecYeastGEM_batch (ecModels, model): Histidine metabolism
Organism: Saccharomyces cerevisiae S288C
32 reactions and 13 genes.

- 3-aminopropanal + H2O + NAD → pmet_r_0172 in the cytoplasm. aldehyde dehydrogenase (3-aminopropanal, NAD) (arm), encoded by HFD1 or ALD3 or ALD2.
- pmet_r_0172 + 4.1152e-06 prot_Q04458 → beta-alanine + 2 H+ + NADH in the cytoplasm. aldehyde dehydrogenase (3-aminopropanal, NAD) (No1), encoded by HFD1.
- pmet_r_0172 + 4.1152e-06 prot_P54114 → beta-alanine + 2 H+ + NADH in the cytoplasm. aldehyde dehydrogenase (3-aminopropanal, NAD) (No2), encoded by ALD3.
- pmet_r_0172 + 8.7627e-06 prot_P47771 → beta-alanine + 2 H+ + NADH in the cytoplasm. aldehyde dehydrogenase (3-aminopropanal, NAD) (No3), encoded by ALD2.
- acetaldehyde + H2O + NADP(+) + 1.2626e-05 prot_P54115 → acetate + 2 H+ + NADPH in the cytoplasm. aldehyde dehydrogenase (acetaldehyde, NADP) (No1), encoded by ALD6.
- acetaldehyde [mitochondrion] + H2O [mitochondrion] + NAD [mitochondrion] + 7.7375e-06 prot_P46367 [cytoplasm] → acetate [mitochondrion] + 2 H+ [mitochondrion] + NADH [mitochondrion]. aldehyde dehydrogenase (acetylaldehyde, NAD) (No1), encoded by ALD4.
- acetaldehyde + H2O + NADP(+) → pmet_r_0175 in the mitochondrion. aldehyde dehydrogenase (acetylaldehyde, NADP) (arm), encoded by ALD5 or ALD4.
- pmet_r_0175 [mitochondrion] + 7.7375e-06 prot_P40047 [cytoplasm] → acetate [mitochondrion] + 2 H+ [mitochondrion] + NADPH [mitochondrion]. aldehyde dehydrogenase (acetylaldehyde, NADP) (No1), encoded by ALD5.
- 7.7375e-06 prot_P46367 [cytoplasm] + pmet_r_0175 [mitochondrion] → acetate [mitochondrion] + 2 H+ [mitochondrion] + NADPH [mitochondrion]. aldehyde dehydrogenase (acetylaldehyde, NADP) (No2), encoded by ALD4.
- H2O [mitochondrion] + indol-3-ylacetaldehyde [mitochondrion] + NAD [mitochondrion] + 3.9085e-06 prot_P46367 [cytoplasm] → 2 H+ [mitochondrion] + indole-3-acetate [mitochondrion] + NADH [mitochondrion]. aldehyde dehydrogenase (indole-3-acetaldehyde, NAD) (No1), encoded by ALD4.
- H2O + indol-3-ylacetaldehyde + NADP(+) + 1.2626e-05 prot_P54115 → 2 H+ + indole-3-acetate + NADPH in the cytoplasm. aldehyde dehydrogenase (indole-3-acetaldehyde, NADP) (No1), encoded by ALD6.
- H2O + indol-3-ylacetaldehyde + NADP(+) → pmet_r_0178 in the mitochondrion. aldehyde dehydrogenase (indole-3-acetaldehyde, NADP) (arm), encoded by ALD5 or ALD4.
- 3.9085e-06 prot_P40047 [cytoplasm] + pmet_r_0178 [mitochondrion] → 2 H+ [mitochondrion] + indole-3-acetate [mitochondrion] + NADPH [mitochondrion]. aldehyde dehydrogenase (indole-3-acetaldehyde, NADP) (No1), encoded by ALD5.
- 3.9085e-06 prot_P46367 [cytoplasm] + pmet_r_0178 [mitochondrion] → 2 H+ [mitochondrion] + indole-3-acetate [mitochondrion] + NADPH [mitochondrion]. aldehyde dehydrogenase (indole-3-acetaldehyde, NADP) (No2), encoded by ALD4.
- H2O + NAD + phenylacetaldehyde → pmet_r_0185 in the cytoplasm. aldehyde dehydrogenase (phenylacetaldehyde, NAD) (arm), encoded by ALD3 or ALD2.
- 5.5556e-06 prot_P54114 + pmet_r_0185 → 2 H+ + NADH + phenylacetic acid in the cytoplasm. aldehyde dehydrogenase (phenylacetaldehyde, NAD) (No1), encoded by ALD3.
- 8.7627e-06 prot_P47771 + pmet_r_0185 → 2 H+ + NADH + phenylacetic acid in the cytoplasm. aldehyde dehydrogenase (phenylacetaldehyde, NAD) (No2), encoded by ALD2.
- 4-aminobutanal [mitochondrion] + H2O [mitochondrion] + NAD [mitochondrion] + 3.9085e-06 prot_P46367 [cytoplasm] → gamma-aminobutyrate [mitochondrion] + 2 H+ [mitochondrion] + NADH [mitochondrion]. Aminobutyraldehyde dehydrogenase (No1), encoded by ALD4.
- ATP + PRPP + 0.00010288 prot_P00498 → 5-phosphoribosyl-ATP + diphosphate in the cytoplasm. ATP phosphoribosyltransferase (No1), encoded by HIS1.
- 5-phosphoribosyl-ATP + H2O + 9.7142e-08 prot_P00815 → 1-(5-phosphoribosyl)-5'-AMP + diphosphate + H+ in the cytoplasm. phosphoribosyl-ATP pyrophosphatase (No1), encoded by HIS4.
- 1-(5-phosphoribosyl)-5'-AMP + H2O + 9.7142e-08 prot_P00815 → 1-(5-phospho-D-ribosyl)-5-[(5-phospho-D-ribosylamino)methylideneamino]imidazole-4-carboxamide in the cytoplasm. phosphoribosyl-AMP cyclohydrolase (No1), encoded by HIS4.
- 1-(5-phospho-D-ribosyl)-5-[(5-phospho-D-ribosylamino)methylideneamino]imidazole-4-carboxamide + 8.6806e-06 prot_P40545 → 5-[(5-phospho-1-deoxy-D-ribulos-1-ylamino)methylideneamino]-1-(5-phospho-D-ribosyl)imidazole-4-carboxamide in the cytoplasm. 1-(5-phosphoribosyl)-5-[(5-phosphoribosylamino)methylideneamino)imidazole-4-carboxamide isomerase (No1), encoded by HIS6.
- 5-[(5-phospho-1-deoxy-D-ribulos-1-ylamino)methylideneamino]-1-(5-phospho-D-ribosyl)imidazole-4-carboxamide + L-glutamine + 2.0129e-06 prot_P33734 → AICAR + D-erythro-1-(imidazol-4-yl)glycerol 3-phosphate + H+ + L-glutamate in the cytoplasm. Imidazole-glycerol-3-phosphate synthase (No1), encoded by HIS7.
- D-erythro-1-(imidazol-4-yl)glycerol 3-phosphate + 2.7778e-07 prot_P06633 → 3-(imidazol-4-yl)-2-oxopropyl dihydrogen phosphate + H2O in the cytoplasm. imidazoleglycerol-phosphate dehydratase (No1), encoded by HIS3.
- 3-(imidazol-4-yl)-2-oxopropyl dihydrogen phosphate + L-glutamate + 8.9606e-08 prot_P07172 → 2-oxoglutarate + L-histidinol phosphate in the cytoplasm. histidinol-phosphate transaminase (No1), encoded by HIS5.
- H2O + L-histidinol phosphate + 1.298e-07 prot_P38635 → L-histidinol + phosphate in the cytoplasm. histidinol-phosphatase (No1), encoded by HIS2.
- H2O + L-histidinol + 2 NAD + 7.9365e-06 prot_P00815 → 3 H+ + L-histidine + 2 NADH in the cytoplasm. histidinol dehydrogenase (No1), encoded by HIS4.
- acetaldehyde + H2O + NAD → pmet_r_2116 in the cytoplasm. acetaldehyde dehydrogenase (arm), encoded by HFD1 or ALD2 or ALD5 or ALD4.
- 1.41e-05 prot_Q04458 + pmet_r_2116 → acetate + 2 H+ + NADH in the cytoplasm. acetaldehyde dehydrogenase (No1), encoded by HFD1.
- 8.7627e-06 prot_P47771 + pmet_r_2116 → acetate + 2 H+ + NADH in the cytoplasm. acetaldehyde dehydrogenase (No2), encoded by ALD2.
- 7.7375e-06 prot_P40047 + pmet_r_2116 → acetate + 2 H+ + NADH in the cytoplasm. acetaldehyde dehydrogenase (No3), encoded by ALD5.
- 7.7375e-06 prot_P46367 + pmet_r_2116 → acetate + 2 H+ + NADH in the cytoplasm. acetaldehyde dehydrogenase (No4), encoded by ALD4.

Genes: HIS6, HFD1, ALD3, ALD2, ALD6, ALD4, ALD5, HIS1, HIS4, HIS2, HIS5, HIS7, HIS3